Pathway: Carbon fixation in photosynthetic organisms - Neisseria flavescens
KEGG pathway nfv00710
Organism: Neisseria flavescens (Prokaryotes > Bacteria > Betaproteobacteria > Neisseria)
Projected from a reference pathway through KEGG orthologs, so not all of it need apply to this organism.
Class: Metabolism > Energy metabolism

[CAM (Crassulacean acid metabolism), dark (module M00168, complete in this genome)]
1) Phosphoenolpyruvate + CO2 => Oxaloacetate. Orthophosphate + Oxaloacetate <=> H2O + Phosphoenolpyruvate + CO2 (R00345, EC 4.1.1.31). Catalysed by phosphoenolpyruvate carboxylase: FAH67_00090.
2) Oxaloacetate => (S)-Malate. (S)-Malate + NAD+ <=> Oxaloacetate + NADH + H+ (R00342, EC 1.1.1.37). Catalysed by malate dehydrogenase: FAH67_03625.

[Reductive pentose phosphate cycle (Calvin cycle) (module M00165, partly present)]
1) CO2 + D-Ribulose 1,5-bisphosphate => 3-Phospho-D-glycerate. Reaction R00024. No gene is listed for this step.
2) 3-Phospho-D-glycerate => 3-Phospho-D-glyceroyl phosphate. ATP + 3-Phospho-D-glycerate <=> ADP + 3-Phospho-D-glyceroyl phosphate (R01512, EC 2.7.2.3). Catalysed by phosphoglycerate kinase: FAH67_09680.
3) 3-Phospho-D-glyceroyl phosphate => D-Glyceraldehyde 3-phosphate. D-Glyceraldehyde 3-phosphate + Orthophosphate + NAD+ <=> 3-Phospho-D-glyceroyl phosphate + NADH + H+ (R01061, EC 1.2.1.12). Catalysed by glyceraldehyde 3-phosphate dehydrogenase (phosphorylating): gap (FAH67_08335), gap (FAH67_09475).
4) D-Glyceraldehyde 3-phosphate <=> Glycerone phosphate (R01015, EC 5.3.1.1). Catalysed by triosephosphate isomerase (TIM): FAH67_08455.
5) D-Glyceraldehyde 3-phosphate + Glycerone phosphate => D-Fructose 1,6-bisphosphate. D-Fructose 1,6-bisphosphate <=> Glycerone phosphate + D-Glyceraldehyde 3-phosphate (R01068, EC 4.1.2.13). Catalysed by fructose-bisphosphate aldolase, class II: FAH67_00275.
6) D-Fructose 1,6-bisphosphate => D-Fructose 6-phosphate. D-Fructose 1,6-bisphosphate + H2O <=> D-Fructose 6-phosphate + Orthophosphate (R00762, EC 3.1.3.11). Catalysed by fructose-1,6-bisphosphatase I: FAH67_05015.
7) D-Fructose 6-phosphate + D-Glyceraldehyde 3-phosphate <=> D-Erythrose 4-phosphate + D-Xylulose 5-phosphate (R01067, EC 2.2.1.1). Catalysed by transketolase: tkt (FAH67_02515).
8) D-Erythrose 4-phosphate + Glycerone phosphate => Sedoheptulose 1,7-bisphosphate. Sedoheptulose 1,7-bisphosphate <=> Glycerone phosphate + D-Erythrose 4-phosphate (R01829, EC 4.1.2.13). Catalysed by fructose-bisphosphate aldolase, class II: FAH67_00275.
9) From the product of step 7: D-Erythrose 4-phosphate + D-Fructose 6-phosphate => Sedoheptulose 7-phosphate + D-Glyceraldehyde 3-phosphate. Sedoheptulose 7-phosphate + D-Glyceraldehyde 3-phosphate <=> D-Erythrose 4-phosphate + D-Fructose 6-phosphate (R08575, EC 2.2.1.2). Catalysed by transaldolase: tal (FAH67_07790).
10) From the product of step 8: Sedoheptulose 1,7-bisphosphate => Sedoheptulose 7-phosphate. Reaction R01845. No gene is listed for this step.
11) Sedoheptulose 7-phosphate + D-Glyceraldehyde 3-phosphate <=> D-Ribose 5-phosphate + D-Xylulose 5-phosphate (R01641, EC 2.2.1.1). Catalysed by transketolase: tkt.
12) D-Ribose 5-phosphate <=> D-Ribulose 5-phosphate (R01056, EC 5.3.1.6). Catalysed by ribose 5-phosphate isomerase A: rpiA (FAH67_04595); ribose 5-phosphate isomerase B: FAH67_02845.
13) From the product of step 11: D-Xylulose 5-phosphate => D-Ribulose 5-phosphate. D-Ribulose 5-phosphate <=> D-Xylulose 5-phosphate (R01529, EC 5.1.3.1). Catalysed by ribulose-phosphate 3-epimerase: FAH67_04985.
14) D-Ribulose 5-phosphate => D-Ribulose 1,5-bisphosphate. Reaction R01523. No gene is listed for this step.

[Further reactions]
- (S)-Malate <=> Pyruvate + CO2. (S)-Malate + NADP+ <=> Pyruvate + CO2 + NADPH + H+ (R00216, EC 1.1.1.40). Catalysed by malate dehydrogenase (oxaloacetate-decarboxylating)(NADP+): FAH67_05530.

[Modules complete in this genome]
- CAM (Crassulacean acid metabolism), dark (M00168)
